One subsystem of EMBL GEMs Kriegella aquimaris DSM 19886, a genome-scale metabolic model of Kriegella aquimaris DSM 19886: 65 reactions and 4 genes.
The model file names no subsystems; reactions are grouped by the subsystem or pathway that their identifiers have in BiGG, VMH, KEGG or MetaCyc, so a group may be only a fragment of its pathway.

1. LalaDgluMdap (tripeptide) transport via diffusion (extracellular to periplasm)
   L-alanine-D-glutamate-meso-2,6-diaminoheptanedioate [extracellular space] <=> L-alanine-D-glutamate-meso-2,6-diaminoheptanedioate [periplasm]

2. LalaDgluMdapDala (pentapeptide) transport via diffusion (extracellular to periplasm)
   L-alanine-D-glutamate-meso-2,6-diaminoheptanedioate-D-alanine [extracellular space] <=> L-alanine-D-glutamate-meso-2,6-diaminoheptanedioate-D-alanine [periplasm]

3. 5-Dehydro-D-gluconate transport via diffusion (extracellular to periplasm)
   5-Dehydro-D-gluconate [extracellular space] <=> 5-Dehydro-D-gluconate [periplasm]

4. Acetoacetate transport via diffusion (extracellular to periplasm)
   Acetoacetate [extracellular space] <=> Acetoacetate [periplasm]

5. Acetate transport via diffusion (extracellular to periplasm)
   Acetate [extracellular space] <=> Acetate [periplasm]
   Genes: WP_089886526.1 or WP_089890475.1

6. D-alanyl-D-alanine (DalaDala) transport via diffusion (extracellular to periplasm)
   D-Alanyl-D-alanine [extracellular space] <=> D-Alanyl-D-alanine [periplasm]

7. L-arabinose transport via diffusion (extracellular to periplasm)
   L-Arabinose [extracellular space] <=> L-Arabinose [periplasm]

8. L-asparagine transport via diffusion (extracellular to periplasm)
   L-Asparagine [extracellular space] <=> L-Asparagine [periplasm]

9. Arsenite transport via diffusion (extracellular to periplasm)
   Arsenite [extracellular space] <=> Arsenite [periplasm]

10. Butyrate transport via diffusion (extracellular to periplasm)
   Butyrate (n-C4:0) [extracellular space] <=> Butyrate (n-C4:0) [periplasm]
   Genes: WP_089886526.1 or WP_089890475.1

11. Calcium (Ca+2) transport via diffusion (extracellular to periplasm), EC 3.6.3.8
   Calcium [extracellular space] <=> Calcium [periplasm]
   Genes: WP_089886526.1 or WP_089890475.1

12. Cadmium (Cd+2) transport via diffusion (extracellular to periplasm)
   Cadmium [extracellular space] <=> Cadmium [periplasm]
   Genes: WP_089886526.1 or WP_089890475.1

13. L-Cysteinylglycine transport via diffusion (extracellular to periplasm)
   Cys-Gly [extracellular space] <=> Cys-Gly [periplasm]

14. Chloride (Cl-1) transport via diffusion (extracellular to periplasm)
   Chloride [extracellular space] <=> Chloride [periplasm]
   Genes: WP_089886526.1 or WP_089890475.1

15. CO2 transport via diffusion (extracellular to periplasm)
   CO2 [extracellular space] <=> CO2 [periplasm]
   Genes: WP_089886526.1 or WP_089890475.1

16. Cobalt (Co+2) transport via diffusion (extracellular to periplasm)
   Co2+ [extracellular space] <=> Co2+ [periplasm]
   Genes: WP_089886526.1 or WP_089890475.1

17. Copper (Cu+2) transport via diffusion (extracellular to periplasm)
   Cu2+ [extracellular space] <=> Cu2+ [periplasm]
   Genes: WP_089886526.1 or WP_089890475.1

18. L-cysteine transport via diffusion (extracellular to periplasm)
   L-Cysteine [extracellular space] <=> L-Cysteine [periplasm]

19. D-Alanine transport via diffusion (extracellular to periplasm)
   D-Alanine [extracellular space] <=> D-Alanine [periplasm]

20. D-arabinose transport via diffusion (extracellular to periplasm)
   D Arabinose [extracellular space] <=> D Arabinose [periplasm]
   Genes: WP_089885455.1

21. Decanoate transport via diffusion (extracellular to periplasm)
   Decanoate (n-C10:0) [extracellular space] <=> Decanoate (n-C10:0) [periplasm]

22. Ethanol transport via diffusion (extracellular to periplasm)
   Ethanol [extracellular space] <=> Ethanol [periplasm]
   Genes: WP_089886526.1 or WP_089890475.1

23. Iron (II) transport via diffusion (extracellular to periplasm)
   Fe2+ [extracellular space] <=> Fe2+ [periplasm]
   Genes: WP_089886526.1 or WP_089890475.1

24. Iron (III) transport via diffusion (extracellular to periplasm)
   Fe3+ [extracellular space] <=> Fe3+ [periplasm]
   Genes: WP_089886526.1 or WP_089890475.1

25. Formate transport via diffusion (extracellular to periplasm)
   Formate [extracellular space] <=> Formate [periplasm]
   Genes: WP_089886526.1 or WP_089890475.1

26. L-fucose transport via diffusion (extracellular to periplasm)
   L-Fucose [extracellular space] <=> L-Fucose [periplasm]

27. D-galactonate transport via diffusion (extracellular to periplasm)
   D-Galactonate [extracellular space] <=> D-Galactonate [periplasm]

28. D-galacturonate transport via diffusion (extracellular to periplasm)
   D-Galacturonate [extracellular space] <=> D-Galacturonate [periplasm]
   Genes: WP_089886526.1 or WP_089890475.1

29. Glucose transport via diffusion (extracellular to periplasm)
   D-Glucose [extracellular space] <=> D-Glucose [periplasm]

30. D-glucuronat transport via diffusion (extracellular to periplasm)
   D-Glucuronate [extracellular space] <=> D-Glucuronate [periplasm]
   Genes: WP_089886526.1 or WP_089890475.1

31. L-glutamine transport via diffusion (extracellular to periplasm)
   L-Glutamine [extracellular space] <=> L-Glutamine [periplasm]

32. Glycerol transport via diffusion (extracellular to periplasm)
   Glycerol [extracellular space] <=> Glycerol [periplasm]
   Genes: WP_089886526.1 or WP_089890475.1

33. Glutathione transport via diffusion (extracellular to periplasm)
   Reduced glutathione [extracellular space] <=> Reduced glutathione [periplasm]

34. H2O transport via diffusion (extracellular to periplasm)
   H2O [extracellular space] <=> H2O [periplasm]
   Genes: WP_089886526.1 or WP_089890475.1 or WP_089895930.1 (can also be spontaneous)

35. Hydrogen transport via diffusion (extracellular to periplasm)
   H2 [extracellular space] <=> H2 [periplasm]
   Genes: WP_089886526.1 or WP_089890475.1

36. Proton transport via diffusion (extracellular to periplasm)
   H+ [extracellular space] <=> H+ [periplasm]
   Genes: WP_089886526.1 or WP_089890475.1

37. Hypoxanthine transport via diffusion (extracellular to periplasm)
   Hypoxanthine [extracellular space] <=> Hypoxanthine [periplasm]
   Genes: WP_089886526.1 or WP_089890475.1

38. L-idonate transport via diffusion (extracellular to periplasm)
   L-Idonate [extracellular space] <=> L-Idonate [periplasm]

39. L-isoleucine transport via diffusion (extracellular to periplasm)
   L-Isoleucine [extracellular space] <=> L-Isoleucine [periplasm]
   Genes: WP_089886526.1 or WP_089890475.1

40. Inositol transport via diffusion (extracellular to periplasm)
   Myo-Inositol [extracellular space] <=> Myo-Inositol [periplasm]

41. Potassium transport via diffusion (extracellular to periplasm)
   Potassium [extracellular space] <=> Potassium [periplasm]
   Genes: WP_089886526.1 or WP_089890475.1

42. L-alanyl-D-glutamate transport via diffusion (extracellular to periplasm)
   L-alanine-D-glutamate [extracellular space] <=> L-alanine-D-glutamate [periplasm]

43. L-leucine transport via diffusion (extracellular to periplasm)
   L-Leucine [extracellular space] <=> L-Leucine [periplasm]
   Genes: WP_089886526.1 or WP_089890475.1

44. L-lysine transport via diffusion (extracellular to periplasm)
   L-Lysine [extracellular space] <=> L-Lysine [periplasm]
   Genes: WP_089886526.1 or WP_089890475.1

45. L-Lyxose transport via diffusion (extracellular to periplasm)
   L-Lyxose [extracellular space] <=> L-Lyxose [periplasm]

46. Methanol transport via diffusion (extracellular to periplasm)
   Methanol [extracellular space] <=> Methanol [periplasm]
   Genes: WP_089886526.1 or WP_089890475.1

47. Magnesium (Mg+2) transport via diffusion (extracellular to periplasm)
   Magnesium [extracellular space] <=> Magnesium [periplasm]
   Genes: WP_089886526.1 or WP_089890475.1

48. Manganese (Mn+2) transport via diffusion (extracellular to periplasm)
   Mn2+ [extracellular space] <=> Mn2+ [periplasm]
   Genes: WP_089886526.1 or WP_089890475.1

49. Sodium transport via diffusion (extracellular to periplasm)
   Sodium [extracellular space] <=> Sodium [periplasm]
   Genes: WP_089886526.1 or WP_089890475.1

50. Ammonia transport via diffusion (extracellular to periplasm)
   Ammonium [extracellular space] <=> Ammonium [periplasm]
   Genes: WP_089886526.1 or WP_089890475.1 (can also be spontaneous)

51. Nickel transport via diffusion (extracellular to periplasm)
   Nickel [extracellular space] <=> Nickel [periplasm]
   Genes: WP_089886526.1 or WP_089890475.1

52. Nitrite transport via diffusion (extracellular to periplasm)
   Nitrite [extracellular space] <=> Nitrite [periplasm]
   Genes: WP_089886526.1 or WP_089890475.1

53. Nitrate transport via diffusion (extracellular to periplasm)
   Nitrate [extracellular space] <=> Nitrate [periplasm]
   Genes: WP_089886526.1 or WP_089890475.1

54. Octanoate transport via diffusion (extracellular to periplasm)
   Octanoate (n-C8:0) [extracellular space] <=> Octanoate (n-C8:0) [periplasm]

55. Phosphate transport via diffusion (extracellular to periplasm)
   Phosphate [extracellular space] <=> Phosphate [periplasm]
   Genes: WP_089886526.1 or WP_089890475.1

56. Propionate transport via diffusion
   Propionate (n-C3:0) [extracellular space] <=> Propionate (n-C3:0) [periplasm]
   Genes: WP_089886526.1 or WP_089890475.1

57. L-Prolinylglycine transport via diffusion (extracellular to periplasm)
   L-Prolinylglycine [extracellular space] <=> L-Prolinylglycine [periplasm]

58. Putrescine transport via diffusion (extracellular to periplasm)
   Putrescine [extracellular space] <=> Putrescine [periplasm]

59. Pyruvate transport via diffusion (extracellular to periplasm)
   Pyruvate [extracellular space] <=> Pyruvate [periplasm]
   Genes: WP_089886526.1 or WP_089890475.1

60. Raffinose transport transport via diffusion extracellular to periplasm
   Raffinose [extracellular space] <=> Raffinose [periplasm]
   Genes: WP_089885455.1

61. Sulfate transport via diffusion (extracellular to periplasm)
   Sulfate [extracellular space] <=> Sulfate [periplasm]
   Genes: WP_089886526.1 or WP_089890475.1

62. Thiosulfate transport via diffusion (extracellular to periplasm)
   Thiosulfate [extracellular space] <=> Thiosulfate [periplasm]
   Genes: WP_089886526.1 or WP_089890475.1

63. L-valine transport via diffusion (extracellular to periplasm)
   L-Valine [extracellular space] <=> L-Valine [periplasm]
   Genes: WP_089886526.1 or WP_089890475.1

64. D-xylose transport via diffusion (extracellular to periplasm)
   D-Xylose [extracellular space] <=> D-Xylose [periplasm]

65. Zinc (Zn+2) transport via diffusion (extracellular to periplasm)
   Zinc [extracellular space] <=> Zinc [periplasm]
   Genes: WP_089886526.1 or WP_089890475.1

Subsystem: Transport, Outer Membrane Porin